Organism: Pseudobutyrivibrio xylanivorans MA3014, genome GCF_008935055.1 (Clostridia); 33 of 33 orthologous groups of one pathway present.

- RplA, Ribosomal protein L1 (COG0081): FXF36_RS08750 (WP_151623393.1, 231 aa)
- RplB, Ribosomal protein L2 (COG0090): FXF36_RS07850 (WP_015548356.1, 280 aa)
- RplC, Ribosomal protein L3 (COG0087): FXF36_RS07865 (WP_015548359.1, 227 aa)
- RplD, Ribosomal protein L4 (COG0088): FXF36_RS07860 (WP_015548358.1, 206 aa)
- RplE, Ribosomal protein L5 (COG0094): FXF36_RS07805 (WP_028234422.1, 181 aa)
- RplF, Ribosomal protein L6P/L9E (COG0097): FXF36_RS07790 (WP_028242193.1, 179 aa)
- RplI, Ribosomal protein L9 (COG0359): FXF36_RS04105 (WP_151622605.1, 149 aa)
- RplJ, Ribosomal protein L10 (COG0244): FXF36_RS08745 (WP_151623392.1, 184 aa)
- RplK, Ribosomal protein L11 (COG0080): FXF36_RS08755 (WP_151623394.1, 141 aa)
- RplL, Ribosomal protein L7/L12 (COG0222): FXF36_RS08740 (WP_015548553.1, 124 aa)
- RplM, Ribosomal protein L13 (COG0102): FXF36_RS01240 (WP_015550823.1, 142 aa)
- RplN, Ribosomal protein L14 (COG0093): FXF36_RS07815 (WP_090297135.1, 122 aa)
- RplO, Ribosomal protein L15 (COG0200): FXF36_RS07770 (WP_015548342.1, 147 aa)
- RplP, Ribosomal protein L16/L10AE (COG0197): FXF36_RS07830 (WP_151623228.1, 142 aa)
- RplQ, Ribosomal protein L17 (COG0203): FXF36_RS07715 (WP_015548333.1, 174 aa)
- RplR, Ribosomal protein L18 (COG0256): FXF36_RS07785 (WP_151623226.1, 122 aa)
- RplS, Ribosomal protein L19 (COG0335): FXF36_RS12075 (WP_151624424.1, 116 aa)
- RplT, Ribosomal protein L20 (COG0292): FXF36_RS11945 (WP_015549854.1, 119 aa)
- RplU, Ribosomal protein L21 (COG0261): FXF36_RS12465 (WP_151624565.1, 102 aa)
- RplV, Ribosomal protein L22 (COG0091): FXF36_RS07840 (WP_151623230.1, 129 aa)
- RplW, Ribosomal protein L23 (COG0089): FXF36_RS07855 (WP_151623231.1, 99 aa)
- RplX, Ribosomal protein L24 (COG0198): FXF36_RS07810 (WP_151623227.1, 103 aa)
- RplY, Ribosomal protein L25 (general stress protein Ctc) (COG1825): FXF36_RS14685 (WP_151625370.1, 194 aa)
- RpmA, Ribosomal protein L27 (COG0211): FXF36_RS12455 (WP_015549701.1, 94 aa)
- RpmB, Ribosomal protein L28 (COG0227): FXF36_RS12610 (WP_015549663.1, 61 aa)
- RpmC, Ribosomal protein L29 (COG0255): FXF36_RS07825 (WP_015548351.1, 68 aa)
- RpmD, Ribosomal protein L30/L7E (COG1841): FXF36_RS07775 (WP_015548343.1, 61 aa)
- RpmE, Ribosomal protein L31 (COG0254): FXF36_RS01420 (WP_151622118.1, 68 aa)
- RpmF, Ribosomal protein L32 (COG0333): FXF36_RS11975 (WP_090149549.1, 59 aa)
- RpmG, Ribosomal protein L33 (COG0267): FXF36_RS08770 (WP_080552267.1, 49 aa)
- RpmH, Ribosomal protein L34 (COG0230): FXF36_RS04525 (WP_015550658.1, 44 aa)
- RpmI, Ribosomal protein L35 (COG0291): FXF36_RS11940 (WP_028236330.1, 65 aa)
- RpmJ, Ribosomal protein L36 (COG0257): FXF36_RS07740 (WP_004604068.1, 37 aa)

Pathway or system: Ribosome 50S subunit.
